L-leucine biosynthesis in Edwardsiella tarda FL6-60

Class: Amino-acid biosynthesis. Proteins placed by automatic annotation (unreviewed entries).

Sub-pathway: L-leucine from 3-methyl-2-oxobutanoate
Step 1 of 4: 2-isopropylmalate synthase (EC 2.3.3.13). Genes: leuA (ETAF_0567, A0A0H3DQE4)
  3-methyl-2-oxobutanoate + acetyl-CoA + H2O = (2S)-2-isopropylmalate + CoA + H(+) [RHEA:21524]
Step 2 of 4: 3-isopropylmalate dehydratase (EC 4.2.1.33). Genes: leuD (ETAF_0564, A0A0H3DMX4), leuC (ETAF_0565, A0A0H3DNA4), leuD (ETAF_1791, A0A0H3DVB8), leuC (ETAF_1836, A0A0H3DVG6)
  (2R,3S)-3-isopropylmalate = (2S)-2-isopropylmalate [RHEA:32287]
Step 3 of 4: 3-isopropylmalate dehydrogenase (EC 1.1.1.85). Genes: leuB (ETAF_0566, A0A0H3DQ62)
  (2R,3S)-3-isopropylmalate + NAD(+) = 4-methyl-2-oxopentanoate + CO2 + NADH [RHEA:32271]
Step 4 of 4: branched-chain-amino-acid transaminase (EC 2.6.1.42). Genes: ilvE (ETAF_0063, A0A0H3DQ87)
  L-isoleucine + 2-oxoglutarate = (S)-3-methyl-2-oxopentanoate + L-glutamate [RHEA:24801]
  L-leucine + 2-oxoglutarate = 4-methyl-2-oxopentanoate + L-glutamate [RHEA:18321]
  L-valine + 2-oxoglutarate = 3-methyl-2-oxobutanoate + L-glutamate [RHEA:24813]
